One subsystem of EMBL GEMs Methylocapsa aurea KYG T, a genome-scale metabolic model of Methylocapsa aurea KYG T: 133 reactions and 113 genes.
The model file names no subsystems; reactions are grouped by the subsystem or pathway that their identifiers have in BiGG, VMH, KEGG or MetaCyc, so a group may be only a fragment of its pathway.

reaction | equation | compartment | EC | gene rule | PMID
4-amino-4-deoxychorismate synthase | Chorismate + L-Glutamine -> 4-amino-4-deoxychorismate + L-Glutamate | cytosol | 2.6.1.85 | WP_036264329.1 and WP_036264332.1 | -
4-aminobenzoate synthase | 4-amino-4-deoxychorismate -> 4-Aminobenzoate + H+ + Pyruvate | cytosol | 4.1.3.38 | WP_036259613.1 | -
Dihydropteroate synthase | 4-Aminobenzoate + 6-hydroxymethyl-dihydropterin pyrophosphate -> Dihydropteroate + Diphosphate | cytosol | 2.5.1.15 | WP_084573023.1 | -
Dihydrofolate synthase | ATP + Dihydropteroate + L-Glutamate -> ADP + 7,8-Dihydrofolate + H+ + Phosphate | cytosol | 6.3.2.17 | WP_036264603.1 | -
Dihydrofolate reductase | 7,8-Dihydrofolate + H+ + NADPH <-> NADP+ + 5,6,7,8-Tetrahydrofolate | cytosol | 1.5.1.3 | WP_036257829.1 | -
Gamma-glutamylcysteine synthetase | ATP + L-Cysteine + L-Glutamate -> ADP + Gamma-L-Glutamyl-L-cysteine + H+ + Phosphate | cytosol | 6.3.2.2 | - | -
Glutathione synthetase | ATP + Gamma-L-Glutamyl-L-cysteine + Glycine -> ADP + Reduced glutathione + H+ + Phosphate | cytosol | 6.3.2.3 | WP_084572702.1 | -
Formaldehyde glutathione ligase (spontaneous) | Formaldehyde + Reduced glutathione <-> Hydroxymethylglutathione | cytosol | 4.4.1.22 | none (spontaneous) | -
Formaldehyde dehydrogenase | Hydroxymethylglutathione + NAD+ <-> S-Formylglutathione + H+ + NADH | cytosol | 1.1.1, 1.1.1.284 | WP_036258295.1 | -
S-Formylglutathione hydralase | S-Formylglutathione + H2O -> Formate + Reduced glutathione + H+ | cytosol | 3.1.2.12 | WP_036258296.1 | -
Glutathione oxidoreductase | Oxidized glutathione + H+ + NADPH <-> 2 Reduced glutathione + NADP+ | cytosol | 1.8.1.7 | WP_036257857.1 | -
Glutamyl-tRNA synthetase | ATP + L-Glutamate + TRNA (Glu) -> AMP + L-Glutamyl-tRNA(Glu) + Diphosphate | cytosol | 6.1.1.24 | WP_036257175.1 or WP_036260532.1 or WP_036261273.1 | -
Glutamyl-tRNA reductase | L-Glutamyl-tRNA(Glu) + H+ + NADPH -> L-Glutamate 1-semialdehyde + NADP+ + TRNA (Glu) | cytosol | 1.2.1.70 | - | -
Glutamate-1-semialdehyde aminotransferase | L-Glutamate 1-semialdehyde <-> 5-Amino-4-oxopentanoate | cytosol | 5.4.3.8 | WP_036260797.1 | -
Porphobilinogen synthase | 2 5-Amino-4-oxopentanoate -> H+ + 2 H2O + Porphobilinogen | cytosol | 4.2.1.24 | WP_036257402.1 | -
Hydroxymethylbilane synthase | H2O + 4 Porphobilinogen -> Hydroxymethylbilane + 4 Ammonium | cytosol | 4.3.1.8 | WP_036262447.1 | -
Uroporphyrinogen-III synthase | Hydroxymethylbilane -> H2O + Uroporphyrinogen III | cytosol | 4.2.1.75 | - | -
Uroporphyrinogen methyltransferase | 2 S-Adenosyl-L-methionine + Uroporphyrinogen III -> 2 S-Adenosyl-L-homocysteine + Dihydrosirohydrochlorin + H+ | cytosol | 2.1.1.107 | WP_036263863.1 | -
Sirohydrochlorin dehydrogenase (NAD) | Dihydrosirohydrochlorin + NAD+ -> H+ + NADH + Sirohydrochlorin | cytosol | 1.3.1.76 | WP_036263863.1 | -
Sirohydrochlorin ferrochelatase | Fe2+ + Sirohydrochlorin -> 3 H+ + Siroheme | cytosol | 4.99.1.4 | WP_036263863.1 | -
Uroporphyrinogen decarboxylase (uroporphyrinogen III) | 4 H+ + Uroporphyrinogen III -> 4 CO2 + Coproporphyrinogen III | cytosol | 4.1.1.37 | WP_036260890.1 | -
Coproporphyrinogen oxidase (O2 required) | Coproporphyrinogen III + 2 H+ + O2 -> 2 CO2 + 2 H2O + Protoporphyrinogen IX | cytosol | 1.3.3.3 | WP_036259032.1 or WP_036260956.1 | -
Protoporphyrinogen oxidase (aerobic) | 1.5 O2 + Protoporphyrinogen IX -> 3 H2O + Protoporphyrin | cytosol | 1.3.3.4 | WP_036260747.1 | -
Ferrochelatase | Fe2+ + Protoporphyrin -> 2 H+ + Protoheme | cytosol | 4.99.1.1 | WP_036264344.1 | -
Heme O synthase | Farnesyl diphosphate + H2O + Protoheme -> Heme O + Diphosphate | cytosol | 2.5.1.- | WP_051952635.1 | -
Oxygen Independent coproporphyrinogen-III oxidase | 2 S-Adenosyl-L-methionine + Coproporphyrinogen III -> 2 CO2 + 2 5'-Deoxyadenosine + 2 L-Methionine + Protoporphyrinogen IX | cytosol | 1.3.99.22 | WP_036259032.1 | -
5'-deoxyadenosine nuclosidase | 5'-Deoxyadenosine + H2O -> 5'-deoxyribose + Adenine | cytosol | - | - | -
O-Phospho-4-hydroxy-L-threonine:2-oxoglutarate aminotransferase | L-Glutamate + 2-Oxo-3-hydroxy-4-phosphobutanoate <-> 2-Oxoglutarate + O-Phospho-4-hydroxy-L-threonine | cytosol | 2.6.1.52 | WP_036259693.1 | -
4-Hydroxy-L-threonine synthase | H2O + O-Phospho-4-hydroxy-L-threonine -> 4-Hydroxy-L-threonine + Phosphate | cytosol | 4.2.3.1 | WP_036258646.1 | -
Pyridoxine 5'-phosphate synthase | 1-deoxy-D-xylulose 5-phosphate + NAD+ + O-Phospho-4-hydroxy-L-threonine -> CO2 + H+ + 2 H2O + NADH + Pyridoxine 5'-phosphate + Phosphate | cytosol | - | WP_036260999.1 and WP_036261972.1 | -
Pyridoxine 5'-phosphate oxidase | O2 + Pyridoxine 5'-phosphate -> Hydrogen peroxide + Pyridoxal 5'-phosphate | cytosol | 1.4.3.5 | WP_036259343.1 | -
D-alanine transaminase | D-Alanine + Pyridoxal 5'-phosphate -> Pyridoxamine 5'-phosphate + Pyruvate | cytosol | - | WP_036261508.1 | -
Hypothetical enyme | H2O + Pyridoxamine 5'-phosphate -> Phosphate + Pyridoxamine | cytosol | 3.1.3.74 | - | -
Pyridoxamine 5'-phosphate oxidase | H2O + O2 + Pyridoxamine 5'-phosphate -> Hydrogen peroxide + Ammonium + Pyridoxal 5'-phosphate | cytosol | 1.4.3.5 | WP_036259343.1 | -
Alanine transaminase | L-Alanine + Pyridoxal 5'-phosphate -> Pyridoxamine 5'-phosphate + Pyruvate | cytosol | - | WP_036261508.1 | -
S-adenosylmethione:2-demthylmenaquinole methyltransferase (menaquinone 8) | 2-Demethylmenaquinol 8 + S-Adenosyl-L-methionine -> S-Adenosyl-L-homocysteine + H+ + Menaquinol 8 | cytosol | 2.1.1.163 | WP_036262623.1 or WP_036264678.1 | -
4-amino-2-methyl-5-phosphomethylpyrimidine synthetase | 5-amino-1-(5-phospho-D-ribosyl)imidazole + H2O -> 4-Amino-2-methyl-5-phosphomethylpyrimidine + 2 Formate + 4 H+ | cytosol | - | WP_036258919.1 | -
Phosphomethylpyrimidine kinase | 4-Amino-2-methyl-5-phosphomethylpyrimidine + ATP -> 2-Methyl-4-amino-5-hydroxymethylpyrimidine diphosphate + ADP | cytosol | 2.7.4.7 | WP_036263363.1 | -
Thiamine-phosphate diphosphorylase | 2-Methyl-4-amino-5-hydroxymethylpyrimidine diphosphate + 4-Methyl-5-(2-phosphoethyl)-thiazole + H+ -> Diphosphate + Thiamin monophosphate | cytosol | 2.5.1.3 | WP_036263363.1 or WP_036264388.1 | -
Thiamine-phosphate kinase | ATP + Thiamin monophosphate -> ADP + Thiamine diphosphate | cytosol | 2.7.4.16 | WP_036257334.1 | -
4-amino-2-methyl-5-phosphomethylpyrimidine synthetase | 5-amino-1-(5-phospho-D-ribosyl)imidazole + H2O + NAD+ -> 4-Amino-2-methyl-5-phosphomethylpyrimidine + 2 Formate + 3 H+ + NADH | cytosol | - | WP_036258919.1 | -
Aspartate 1-decarboxylase | L-Aspartate + H+ -> Beta-Alanine + CO2 | cytosol | 4.1.1.15 | WP_036257846.1 | -
Pantothenate synthase | Beta-Alanine + ATP + (R)-Pantoate -> AMP + H+ + (R)-Pantothenate + Diphosphate | cytosol | 6.3.2.1 | WP_036259741.1 | -
Pantothenate kinase | ATP + (R)-Pantothenate -> D-4'-Phosphopantothenate + ADP + H+ | cytosol | 2.7.1.33 | WP_036260882.1 | -
Phosphopantothenate-cysteine ligase | D-4'-Phosphopantothenate + CTP + L-Cysteine -> N-((R)-4-Phosphopantothenoyl)-L-cysteine + CMP + H+ + Diphosphate | cytosol | 6.3.2.5 | WP_036262620.1 | -
Phosphopantothenoylcysteine decarboxylase | N-((R)-4-Phosphopantothenoyl)-L-cysteine + H+ -> CO2 + Pantetheine 4'-phosphate | cytosol | 4.1.1.36 | WP_036262620.1 | -
Pantetheine-phosphate adenylyltransferase | ATP + H+ + Pantetheine 4'-phosphate -> Dephospho-CoA + Diphosphate | cytosol | 2.7.7.3 | WP_036264661.1 | -
Dephospho-CoA kinase | ATP + Dephospho-CoA -> ADP + CoA + H+ | cytosol | 2.7.1.24 | WP_036260744.1 | -
L-aspartate oxidase | L-Aspartate + Fumarate -> H+ + Iminoaspartate + Succinate | cytosol | 1.5.99 | WP_036257222.1 | -
Quinolinate synthase | Dihydroxyacetone phosphate + Iminoaspartate -> 2 H2O + Phosphate + Quinolinate | cytosol | 2.5.1.72 | WP_084572648.1 | -
Nicotinate-nucleotide diphosphorylase (carboxylating) | 2 H+ + 5-Phospho-alpha-D-ribose 1-diphosphate + Quinolinate -> CO2 + Nicotinate D-ribonucleotide + Diphosphate | cytosol | 2.4.2.19 | WP_036257224.1 or WP_036262115.1 | -
L-aspartate oxidase | L-Aspartate + O2 -> H+ + Hydrogen peroxide + Iminoaspartate | cytosol | 1.4.3.16 | WP_036257222.1 | -
Biotin synthase (ala-L producing) | L-Cysteine + Dethiobiotin -> L-Alanine + Biotin + 2 H+ | cytosol | - | WP_036257880.1 | -
Biotin synthase | Dethiobiotin + 2 Sulfur <-> Biotin + Hydrogen sulfide | cytosol | 2.8.1.6 | - | -
Biotin synthase | S-Adenosyl-L-methionine + Dethiobiotin + Sulfur -> Biotin + 5'-Deoxyadenosine + H+ + L-Methionine | cytosol | 2.8.1.6 | WP_036257880.1 | -
Cyclic pyranopterin monophosphate synthase | GTP + H2O -> Cyclic pyranopterin monophosphate + Diphosphate | cytosol | 4.1.99.18 | WP_036261993.1 and WP_051952466.1 | -
Molybdopterin synthase | Cyclic pyranopterin monophosphate + Cu2+ + 2 MoaD Protein with thiocarboxylate -> 5 H+ + 2 MoaD Protein with carboxylate + Molybdopterin | cytosol | - | WP_036264461.1 and WP_051953742.1 | -
Molybdopterin synthase sulfurylase | ATP + H+ + MoaD Protein with carboxylate -> MoaD Protein with bound AMP + Diphosphate | cytosol | - | - | -
MoaD sulfuration (nadh, assumed) | IscS with bound sulfur + MoaD Protein with bound AMP + NADH -> AMP + IscS sulfur acceptor protein + MoaD Protein with thiocarboxylate + NAD+ | cytosol | - | WP_036260177.1 and WP_036264461.1 | -
ISC Cysteine desulfuration | L-Cysteine + IscS sulfur acceptor protein -> L-Alanine + IscS with bound sulfur | cytosol | - | WP_036260177.1 or WP_036263578.1 | -
ISC [2Fe-2S] regeneration | [2Fe-1S] desulfurated iron-sulfur cluster + IscS with bound sulfur + IscU scaffold protein -> 4 H+ + IscS sulfur acceptor protein + IscU with bound [2Fe-2S] cluster | cytosol | - | (WP_036260177.1 and WP_036263296.1) or (WP_036263296.1 and WP_036263578.1) | -
ISC [2Fe-2S] Synthesis II | FADH2 + 2 Fe2+ + 2 IscS with bound sulfur + IscU with bound [2Fe-2S] cluster -> FAD + 6 H+ + 2 IscS sulfur acceptor protein + IscU with two bound [2Fe-2S] clusters | cytosol | - | (WP_036260177.1 and WP_036263296.1) or (WP_036263296.1 and WP_036263578.1) | -
ISC [4Fe-4S] Reduction | FADH2 + 2 H+ + IscU with two bound [2Fe-2S] clusters -> FAD + IscU with bound [4Fe-4S] cluster | cytosol | - | (WP_036260177.1 and WP_036263296.1) or (WP_036263296.1 and WP_036263578.1) | -
ISC [4Fe-4S] Transfer | 4 H+ + IscU with bound [4Fe-4S] cluster -> [4Fe-4S] iron-sulfur cluster + IscU scaffold protein | cytosol | - | (WP_036260177.1 and WP_036263296.1) or (WP_036263296.1 and WP_036263578.1) | -
Lipoate synthase | [4Fe-4S] iron-sulfur cluster + 2 S-Adenosyl-L-methionine + H+ + NAD+ + Octanoate (protein bound) -> [2Fe-2S] iron-sulfur cluster + 2 5'-Deoxyadenosine + 2 Fe2+ + Lipoate (protein bound) + 2 L-Methionine + NADH | cytosol | - | WP_036257622.1 | -
Biotin synthase | [2Fe-2S] iron-sulfur cluster + S-Adenosyl-L-methionine + Dethiobiotin -> [2Fe-1S] desulfurated iron-sulfur cluster + Biotin + 5'-Deoxyadenosine + H+ + L-Methionine | cytosol | - | WP_036257880.1 | -
SUF [2Fe-2S] regeneration | [2Fe-1S] desulfurated iron-sulfur cluster + ATP + H2O + SufBCD scaffold complex + SufSE with bound sulfur -> ADP + 5 H+ + Phosphate + SufBCD with bound [2Fe-2S] cluster + SufSE sulfur acceptor complex | cytosol | - | WP_036258474.1 and WP_036258477.1 and WP_036258479.1 and WP_036260546.1 and WP_036263778.1 | -
SUF [2Fe-2S] Transfer | 4 H+ + SufBCD with bound [2Fe-2S] cluster -> [2Fe-2S] iron-sulfur cluster + SufBCD scaffold complex | cytosol | - | WP_036257349.1 and WP_036258474.1 and WP_036258477.1 and WP_036258479.1 | -
SUF Cysteine desulfuration | L-Cysteine + SufSE sulfur acceptor complex -> L-Alanine + SufSE with bound sulfur | cytosol | - | WP_036260546.1 and WP_036263778.1 | -
ISC [2Fe-2S] Transfer | 4 H+ + IscU with bound [2Fe-2S] cluster -> [2Fe-2S] iron-sulfur cluster + IscU scaffold protein | cytosol | - | (WP_036260177.1 and WP_036263296.1) or (WP_036263296.1 and WP_036263578.1) | -
Molybdopterin adenylyltransferase | ATP + H+ + Molybdopterin -> Adenylated molybdopterin + Diphosphate | cytosol | 2.7.7.75 | WP_036263269.1 | -
Bis-molybdenum cofactor synthase | Molybdenum cofactor + Adenylated molybdopterin -> AMP + Bis-molybdenum cofactor + Cu2+ | cytosol | - | WP_036257161.1 or WP_051952437.1 or WP_084572615.1 | -
Bis-molybdopterin guanine dinucleotide synthase (single GDP) | Bis-molybdenum cofactor + GTP + H+ -> Bis-molybdopterin mono-guanine dinucleotide + Diphosphate | cytosol | - | WP_036257666.1 or WP_036258099.1 or (WP_036257160.1 and WP_036258099.1) | -
Bis-molybdopterin guanine dinucleotide synthase | Bis-molybdopterin mono-guanine dinucleotide + GTP + H+ -> Bis-molybdopterin guanine dinucleotide + Diphosphate | cytosol | - | WP_036257666.1 or WP_036258099.1 or (WP_036257160.1 and WP_036258099.1) | -
Molybdenum cofactor synthase | 2 H+ + Molybdate + Adenylated molybdopterin -> AMP + Cu2+ + H2O + Molybdenum cofactor | cytosol | - | WP_036257161.1 or WP_051952437.1 or WP_084572615.1 | -
3,4-Dihydroxy-2-butanone-4-phosphate synthase | D-Ribulose 5-phosphate -> 3,4-dihydroxy-2-butanone 4-phosphate + Formate + H+ | cytosol | 4.1.99.12 | WP_051952483.1 | -
Riboflavin synthase | 4-(1-D-Ribitylamino)-5-aminouracil + 3,4-dihydroxy-2-butanone 4-phosphate -> 6,7-Dimethyl-8-(1-D-ribityl)lumazine + 2 H2O + Phosphate | cytosol | 2.5.1.78 | WP_036257330.1 or (WP_036257330.1 and WP_036261503.1) | -
Riboflavin synthase | 2 6,7-Dimethyl-8-(1-D-ribityl)lumazine -> 4-(1-D-Ribitylamino)-5-aminouracil + Riboflavin | cytosol | 2.5.1.9 | WP_036257330.1 or WP_036261503.1 or (WP_036257330.1 and WP_036261503.1) | -
Riboflavin kinase | ATP + Riboflavin -> ADP + FMN + H+ | cytosol | 2.7.1.26 | WP_051952562.1 | -
FMN adenylyltransferase | ATP + FMN + H+ -> FAD + Diphosphate | cytosol | 2.7.7.2 | WP_051952562.1 | -
FMN reductase | FMN + H+ + NADH -> Reduced FMN + NAD+ | cytosol | 1.5.1.42 | WP_036261115.1 | -
1-Deoxy-D-xylulose kinase | ATP + 1-deoxy-D-xylulose -> ADP + 1-deoxy-D-xylulose 5-phosphate + H+ | cytosol | 2.7.1 | - | -
1-deoxy-D-xylulose reductoisomerase | 1-deoxy-D-xylulose 5-phosphate + H+ + NADPH -> 2-C-methyl-D-erythritol 4-phosphate + NADP+ | cytosol | 1.1.1.267 | WP_051952619.1 | -
2-C-methyl-D-erythritol 4-phosphate cytidylyltransferase | 2-C-methyl-D-erythritol 4-phosphate + CTP + H+ -> 4-(cytidine 5'-diphospho)-2-C-methyl-D-erythritol + Diphosphate | cytosol | 2.7.7.60 | - | -
4-(cytidine 5'-diphospho)-2-C-methyl-D-erythritol kinase | 4-(cytidine 5'-diphospho)-2-C-methyl-D-erythritol + ATP -> 2-phospho-4-(cytidine 5'-diphospho)-2-C-methyl-D-erythritol + ADP + H+ | cytosol | 2.7.1.148 | WP_084572748.1 | -
2-C-methyl-D-erythritol 2,4-cyclodiphosphate synthase | 2-phospho-4-(cytidine 5'-diphospho)-2-C-methyl-D-erythritol -> 2-C-methyl-D-erythritol 2,4-cyclodiphosphate + CMP | cytosol | 4.6.1.12 | WP_036257615.1 | -
2C-methyl-D-erythritol 2,4 cyclodiphosphate dehydratase | 2-C-methyl-D-erythritol 2,4-cyclodiphosphate + NADH -> 1-hydroxy-2-methyl-2-(E)-butenyl 4-diphosphate + H2O + NAD+ | cytosol | - | WP_036258775.1 or WP_051952461.1 | -
1-hydroxy-2-methyl-2-(E)-butenyl 4-diphosphate reductase (dmpp) | H+ + 1-hydroxy-2-methyl-2-(E)-butenyl 4-diphosphate + NADH -> Dimethylallyl diphosphate + H2O + NAD+ | cytosol | 1.17.1.2 | WP_036258096.1 or WP_036258971.1 | -
Dimethylallyltranstransferase | Dimethylallyl diphosphate + Isopentenyl diphosphate -> Geranyl diphosphate + Diphosphate | cytosol | 2.5.1.1 | WP_036257950.1 or WP_036259316.1 | -
Geranyltranstransferase | Geranyl diphosphate + Isopentenyl diphosphate -> Farnesyl diphosphate + Diphosphate | cytosol | 2.5.1.10 | WP_036257950.1 or WP_036258982.1 or WP_036259316.1 | -
Octaprenyl pyrophosphate synthase | Farnesyl diphosphate + 5 Isopentenyl diphosphate -> All-trans-Octaprenyl diphosphate + 5 Diphosphate | cytosol | 2.5.1.90 | WP_036259316.1 | -
1,4-dihydroxy-2-naphthoate octaprenyltransferase | 1,4-Dihydroxy-2-naphthoate + All-trans-Octaprenyl diphosphate -> 2-Demethylmenaquinone 8 + CO2 + H+ + Diphosphate | cytosol | - | - | -
S-adenosylmethione:2-demethylmenaquinone methyltransferase | 2-Demethylmenaquinone 8 + S-Adenosyl-L-methionine -> S-Adenosyl-L-homocysteine + H+ + Menaquinone 8 | cytosol | - | WP_036262623.1 | -
Undecaprenyl diphosphate synthase | Farnesyl diphosphate + 8 Isopentenyl diphosphate -> 8 Diphosphate + Undecaprenyl diphosphate | cytosol | 2.5.1, 2.5.1.31, 2.5.1. | WP_084572694.1 | -
1-hydroxy-2-methyl-2-(E)-butenyl 4-diphosphate reductase (ipdp) | H+ + 1-hydroxy-2-methyl-2-(E)-butenyl 4-diphosphate + NADH -> H2O + Isopentenyl diphosphate + NAD+ | cytosol | 1.17.1.2 | WP_036258096.1 or WP_036258971.1 | -
Thiazole phosphate synthesis | ATP + L-Cysteine + 1-deoxy-D-xylulose 5-phosphate + L-Tyrosine -> 4-Methyl-5-(2-phosphoethyl)-thiazole + L-Alanine + AMP + CO2 + H+ + H2O + Diphosphate + 4-Hydroxy-benzyl alcohol | cytosol | - | WP_036257334.1 or WP_036264384.1 or WP_036264386.1 | -
Erythrose 4-phosphate dehydrogenase | D-Erythrose 4-phosphate + H2O + NAD+ <-> 4-Phospho-D-erythronate + 2 H+ + NADH | cytosol | 1.2.1.72 | WP_036258904.1 | -
Erythronate 4-phosphate (4per) dehydrogenase | 4-Phospho-D-erythronate + NAD+ <-> H+ + NADH + 2-Oxo-3-hydroxy-4-phosphobutanoate | cytosol | 1.1.1.290 | - | -
FAD reductase | FAD + H+ + NADH -> FADH2 + NAD+ | cytosol | 1.5.1.45 | WP_051953583.1 | -
GDP diphosphokinase | ATP + GDP -> AMP + H+ + Guanosine 3',5'-bis(diphosphate) | cytosol | 2.7.6.5 | WP_036261970.1 | -
Guanosine-3',5'-bis(diphosphate) 3'-diphosphatase | H2O + Guanosine 3',5'-bis(diphosphate) -> GDP + Diphosphate | cytosol | 3.1.7.2 | WP_036261970.1 | -
Glutathione hydralase (periplasmic) | Reduced glutathione + H2O -> Cys-Gly + L-Glutamate | periplasm | 3.4.19, 3.4.19.13 | WP_051953202.1 | -
GTP cyclohydrolase I | GTP + H2O -> 2-Amino-4-hydroxy-6-(erythro-1,2,3-trihydroxypropyl)dihydropteridine triphosphate + Formate + H+ | cytosol | 3.5.4.16 | WP_036257373.1 or WP_036260066.1 or WP_036261700.1 | -
Dihydroneopterin triphosphate pyrophosphatase | 2-Amino-4-hydroxy-6-(erythro-1,2,3-trihydroxypropyl)dihydropteridine triphosphate + H2O -> Dihydroneopterin monophosphate + H+ + Diphosphate | cytosol | 3.6.1.67 | WP_036257658.1 or WP_036261230.1 | -
Dihydroneopterin monophosphate dephosphorylase | Dihydroneopterin monophosphate + H2O -> Dihydroneopterin + Phosphate | cytosol | 3.6.1.- | WP_036257658.1 or WP_036261230.1 or WP_036263891.1 or WP_051952814.1 | -
Dihydroneopterin aldolase reversible | Dihydroneopterin <-> 6-hydroxymethyl dihydropterin + Glycolaldehyde | cytosol | 4.1.2.25 | WP_036264324.1 | -
6-hydroxymethyl-dihydropterin pyrophosphokinase | 6-hydroxymethyl dihydropterin + ATP -> 6-hydroxymethyl-dihydropterin pyrophosphate + AMP + H+ | cytosol | 2.7.6.3 | WP_051953711.1 | -
GTP cyclohydrolase II (25drapp) | GTP + 3 H2O -> 2,5-Diamino-6-(ribosylamino)-4-(3H)-pyrimidinone 5'-phosphate + Formate + 2 H+ + Diphosphate | cytosol | 3.5.4.25 | WP_051952483.1 | -
Diaminohydroxyphosphoribosylaminopryrimidine deaminase (25drapp) | 2,5-Diamino-6-(ribosylamino)-4-(3H)-pyrimidinone 5'-phosphate + H+ + H2O -> 5-Amino-6-(5'-phosphoribosylamino)uracil + Ammonium | cytosol | 3.5.4.26 | WP_036261505.1 | -
5-amino-6-(5-phosphoribosylamino)uracil reductase | 5-Amino-6-(5'-phosphoribosylamino)uracil + H+ + NADPH -> 5-Amino-6-(5'-phosphoribitylamino)uracil + NADP+ | cytosol | 1.1.1.193 | WP_036261505.1 | -
Pyrimidine phosphatase | 5-Amino-6-(5'-phosphoribitylamino)uracil + H2O -> 4-(1-D-Ribitylamino)-5-aminouracil + Phosphate | cytosol | 3.1.3.- | - | -
GTP diphosphokinase | ATP + GTP -> AMP + Guanosine 3'-diphosphate 5'-triphosphate + H+ | cytosol | 2.7.6.5 | WP_036261970.1 | -
Guanosine 3'-diphosphate 5'-triphosphate 3'-diphosphatase | Guanosine 3'-diphosphate 5'-triphosphate + H2O -> GTP + Diphosphate | cytosol | 3.1.7.2 | - | -
Hydroxymethylpyrimidine kinase (ATP) | 4-Amino-5-hydroxymethyl-2-methylpyrimidine + ATP -> 4-Amino-2-methyl-5-phosphomethylpyrimidine + ADP + H+ | cytosol | 2.7.1.49 | WP_036263363.1 | -
Isochorismate synthase | Chorismate <-> Isochorismate | cytosol | 5.4.4.2 | - | -
Isochorismatase | H2O + Isochorismate -> 2,3-Dihydro-2,3-dihydroxybenzoate + Pyruvate | cytosol | 3.3.2.1 | - | -
2,3-dihydro-2,3-dihydroxybenzoate dehydrogenase | 2,3-Dihydro-2,3-dihydroxybenzoate + NAD+ <-> 2,3-Dihydroxybenzoate + H+ + NADH | cytosol | 1.3.1.28 | WP_036257934.1 | -
2,3-dihydroxybenzoate adenylate synthase | 2,3-Dihydroxybenzoate + ATP + H+ -> (2,3-Dihydroxybenzoyl)adenylate + Diphosphate | cytosol | 2.7.7.58 | - | -
Enterochelin synthase | 3 (2,3-Dihydroxybenzoyl)adenylate + 3 L-seryl-AMP -> 6 AMP + Enterochelin + 6 H+ | cytosol | - | - | -
Lipoyl(octanoyl) transferase | H+ + Octanoyl-ACP (n-C8:0ACP) -> Acyl carrier protein + Octanoate (protein bound) | cytosol | - | WP_036257723.1 | -
3-methyl-2-oxobutanoate hydroxymethyltransferase | 3-Methyl-2-oxobutanoate + H2O + 5,10-Methylenetetrahydrofolate -> 2-Dehydropantoate + 5,6,7,8-Tetrahydrofolate | cytosol | 2.1.2.11 | WP_036258501.1 | -
2-dehydropantoate 2-reductase | 2-Dehydropantoate + H+ + NADPH -> NADP+ + (R)-Pantoate | cytosol | 1.1.1.169 | - | -
NAD diphosphatase | H2O + NAD+ -> AMP + 2 H+ + NMN | cytosol | 3.6.1.9 | WP_036257195.1 or WP_036263434.1 | -
Nicotinamide-nucleotide adenylyltransferase | ATP + H+ + NMN -> NAD+ + Diphosphate | cytosol | 2.7.7.18 | WP_051952814.1 or WP_084572976.1 | -
NAD kinase | ATP + NAD+ -> ADP + H+ + NADP+ | cytosol | 2.7.1.23 | WP_036260970.1 | -
NAD nucleosidase | H2O + NAD+ -> ADPribose + H+ + Nicotinamide | cytosol | 3.5.1.- | - | -
Nicotinamidase | H2O + Nicotinamide -> Nicotinate + Ammonium | cytosol | 3.5.1.19 | WP_036263744.1 | -
NAD synthase (nh3) | ATP + Deamino-NAD+ + Ammonium -> AMP + H+ + NAD+ + Diphosphate | cytosol | 6.3.1.5 | WP_051952441.1 | -
Nmn hydrolysis | H2O + NMN -> Phosphate + N Ribosylnicotinamide C11H15N2O5 | extracellular space | 3.1.3.5 | WP_036264378.1 | -
Naphthoate synthase | O-Succinylbenzoyl-CoA -> CoA + 1,4-Dihydroxy-2-naphthoate | cytosol | 4.1.3.36 | WP_036259787.1 | -
Pyridoxal kinase | ATP + Pyridoxal -> ADP + H+ + Pyridoxal 5'-phosphate | cytosol | 2.7.1.35 | - | -
Ribosylnicotinamide kinase | ATP + N Ribosylnicotinamide C11H15N2O5 -> ADP + H+ + NMN | cytosol | 2.7.1.22 | WP_036261925.1 | -
(L-seryl)adenylate synthase | ATP + H+ + L-Serine <-> Diphosphate + L-seryl-AMP | cytosol | - | WP_051952641.1 or WP_084572836.1 | -

Subsystem: Cofactor and Prosthetic Group Biosynthesis